One subsystem of AGORA2 Campylobacter concisus UNSWCD, a genome-scale metabolic model of Campylobacter concisus UNSWCD, version 2.01: 52 reactions and 31 genes.

1. Adenylate Kinase, EC 2.7.4.3
   AMP + ATP ⇌ 2 ADP  (cytosol)
   Genes: 929793.3.339_17.peg

2. adenylate kinase (Inorganic triphosphate), EC 2.7.4.3
   AMP + triphosphate(5-) ⇌ ADP + Diphosphate  (cytosol)
   Genes: UNSWCD_RS01620 or WP_004317610.1

3. Adentylate Kinase (GTP), EC 2.7.4.10, 2.7.4.4
   AMP + GTP ⇌ ADP + GDP  (cytosol)
   Genes: 929793.3.339_17.peg

4. Adenosine Kinase, EC 2.7.1.20, 2.7.1.74
   Adenosine + ATP → ADP + AMP + proton  (cytosol)
   Genes: WP_004317445.1 or UNSWCD_RS01180

5. Adenosine Monophosphate Deaminase, EC 3.5.4.17, 3.5.4.6
   AMP + Water + proton → IMP + Ammonium  (cytosol)
   Genes: WP_002940618.1

6. Adenylosuccinate Synthase, EC 6.3.4.4
   L-aspartate + GTP + IMP → N6-(1,2-Dicarboxyethyl)-AMP + GDP + 2 proton + hydrogenphosphate  (cytosol)
   Genes: 929793.3.1231.peg

7. IMP Dehydrogenase, EC 1.1.1.205
   Water + IMP + Nicotinamide adenine dinucleotide → proton + Nicotinamide adenine dinucleotide - reduced + Xanthosine 5-phosphate  (cytosol)
   Genes: 929793.3.669_19.peg

8. GMP Synthase, EC 6.3.5.2
   ATP + L-glutamine + Water + Xanthosine 5-phosphate → AMP + L-glutamate + GMP + 2 proton + Diphosphate  (cytosol)
   Genes: 929793.3.416_17.peg

9. Guanylate Kinase (GMP:ATP), EC 2.7.4.8
   ATP + GMP ⇌ ADP + GDP  (cytosol)
   Genes: (WP_002941285.1 or UNSWCD_RS05815) or (UNSWCD_RS05815 or WP_002941285.1)

10. guanylate kinase (GMPdATP), EC 2.7.4.8
   dATP + GMP ⇌ dADP + GDP  (cytosol)
   Genes: UNSWCD_RS05815 or WP_002941285.1

11. adenylate kinase (dATP)
   AMP + dATP ⇌ ADP + dADP  (cytosol)
   Genes: 929793.3.339_17.peg

12. Nucleoside-Diphosphate Kinase (ATP:dADP), EC 2.7.4.6
   ATP + dADP ⇌ ADP + dATP  (cytosol)
   Genes: UNSWCD_RS08220 or WP_002942517.1

13. ATP:AMP Phosphotransferase Ec:2.7.4.11
   ATP + dAMP(2-) ⇌ ADP + dADP  (cytosol)
   Genes: (WP_004317610.1 or UNSWCD_RS01620) or WP_050880894.1

14. 3, 5-Bisphosphate Nucleotidase, EC 3.1.3.7, 3.1.3.97
   Water + adenosine 3,5-bismonophosphate(4-) → AMP + hydrogenphosphate  (cytosol)
   Genes: UNSWCD_RS04645

15. Cytidylate Kinase (CMP), EC 2.7.4.14, 2.7.4.25
   ATP + CMP ⇌ ADP + CDP  (cytosol)

16. adenylate kinase (CTP)
   AMP + CTP ⇌ ADP + CDP  (cytosol)
   Genes: 929793.3.339_17.peg

17. Nucleoside-Diphosphate Kinase (ATP:CDP), EC 2.7.4.6
   ATP + CDP ⇌ ADP + CTP  (cytosol)
   Genes: UNSWCD_RS08220 or WP_002942517.1

18. dCTP deaminase, EC 3.5.4.13
   CTP + Water + proton → Ammonium + UTP  (cytosol)
   Genes: dcd or UNSWCD_RS02990

19. CTP Synthase (NH3), EC 6.3.4.2
   ATP + Ammonium + UTP → ADP + CTP + 2 proton + hydrogenphosphate  (cytosol)
   Genes: UNSWCD_RS04285 or (WP_002940464.1 or UNSWCD_RS04040)

20. ribonucleoside-triphosphate reductase (CTP), EC 1.17.4.2
   CTP + Reduced thioredoxin → dCTP + Water + Oxidized thioredoxin  (cytosol)
   Genes: UNSWCD_RS04405

21. adenylate kinase (dCTP)
   AMP + dCTP ⇌ ADP + dCDP  (cytosol)
   Genes: 929793.3.339_17.peg

22. Nucleoside-Diphosphate Kinase (ATP:dCDP), EC 2.7.4.6
   ATP + dCDP ⇌ ADP + dCTP  (cytosol)
   Genes: UNSWCD_RS08220 or WP_002942517.1

23. dCTP deaminase, EC 3.5.4.13
   dCTP + Water + proton → dUTP + Ammonium  (cytosol)
   Genes: UNSWCD_RS02990 or dcd

24. adenylate kinase (dUTP)
   AMP + dUTP ⇌ ADP + dUDP  (cytosol)
   Genes: 929793.3.339_17.peg

25. Nucleoside-Diphosphate Kinase (ATP:dUDP), EC 2.7.4.6
   ATP + dUDP ⇌ ADP + dUTP  (cytosol)
   Genes: UNSWCD_RS08220 or WP_002942517.1

26. ATP:dUMP Phosphotransferase, EC 3.2.1.18
   ATP + dUMP ⇌ ADP + dUDP  (cytosol)
   Genes: (UNSWCD_RS05815 or WP_002941285.1) or WP_002940908.1

27. Nucleoside-Diphosphate Kinase (ATP:UDP), EC 2.7.4.6
   ATP + UDP ⇌ ADP + UTP  (cytosol)
   Genes: 929793.3.1674_16.peg

28. ribonucleoside-triphosphate reductase (UTP), EC 1.17.4.2
   Reduced thioredoxin + UTP → dUTP + Water + Oxidized thioredoxin  (cytosol)
   Genes: UNSWCD_RS04405

29. Uridine triphosphate:AMP phosphotransferase, EC 2.7.4.10
   AMP + UTP ⇌ ADP + UDP  (cytosol)
   Genes: 929793.3.339_17.peg

30. Ribonucleoside-Diphosphate Reductase (CDP), EC 1.17.4.1
   CDP + Reduced thioredoxin → dCDP + Water + Oxidized thioredoxin  (cytosol)
   Genes: UNSWCD_RS04245 or UNSWCD_RS04420

31. Deoxyguanylate Kinase (dGMP:ATP), EC 2.7.4.12, 2.7.4.13, 2.7.4.8
   ATP + dGMP ⇌ ADP + dGDP  (cytosol)
   Genes: (WP_002941285.1 or UNSWCD_RS05815) or (UNSWCD_RS05815 or WP_002941285.1)

32. adenylate kinase (dGTP)
   AMP + dGTP ⇌ ADP + dGDP  (cytosol)
   Genes: 929793.3.339_17.peg

33. Nucleoside-Diphosphate Kinase (ATP:dGDP), EC 2.7.4.6
   ATP + dGDP ⇌ ADP + dGTP  (cytosol)
   Genes: UNSWCD_RS08220 or WP_002942517.1

34. DTMP Kinase, EC 2.7.4.12, 2.7.4.13, 2.7.4.9
   ATP + dTMP → ADP + dTDP  (cytosol)
   Genes: UNSWCD_RS04845 or WP_002940908.1

35. adenylate kinase (dTTP)
   AMP + dTTP ⇌ ADP + dTDP  (cytosol)
   Genes: 929793.3.339_17.peg

36. Nucleoside-Diphosphate Kinase (ATP:dTDP), EC 2.7.4.6
   ATP + dTDP ⇌ ADP + dTTP  (cytosol)
   Genes: UNSWCD_RS08220 or WP_002942517.1

37. Deoxyuridine Phosphorylase, EC 2.4.2.1, 2.4.2.2, 2.4.2.3, 2.4.2.4
   Deoxyuridine + hydrogenphosphate ⇌ 2-Deoxy-D-ribose 1-phosphate + uracil  (cytosol)
   Genes: UNSWCD_RS03545

38. Nucleoside-Diphosphate Kinase (ATP:GDP), EC 2.7.4.6
   ATP + GDP ⇌ ADP + GTP  (cytosol)
   Genes: UNSWCD_RS08220 or WP_002942517.1

39. Nucleoside-Diphosphate Kinase (ATP:DIDP), EC 2.7.4.6
   ATP + dIDP ⇌ ADP + dITP(4-)  (cytosol)
   Genes: WP_002942517.1

40. Nucleoside-Diphosphate Kinase (ATP:IDP), EC 2.7.4.6
   ATP + IDP(3-) ⇌ ADP + ITP(3-)  (cytosol)
   Genes: UNSWCD_RS08220 or WP_002942517.1

41. ATP:nucleoside-phosphate phosphotransferase
   ATP + Nucleoside phosphate ⇌ ADP + Nucleoside diphosphate  (cytosol)
   Genes: WP_002941285.1 or UNSWCD_RS05815

42. guanosine-3,5-bis(diphosphate) 3-diphosphatase, EC 3.1.7.2
   Water + Guanosine 3,5-bis(diphosphate) → GDP + Diphosphate  (cytosol)
   Genes: UNSWCD_RS00460

43. Purine-Nucleoside Phosphorylase (Adenosine), EC 2.4.2.1
   Adenosine + hydrogenphosphate ⇌ Adenine + alpha-D-Ribose 1-phosphate  (cytosol)
   Genes: UNSWCD_RS03545

44. Purine-Nucleoside Phosphorylase (Xanthosine), EC 2.4.2.-, 2.4.2.1
   hydrogenphosphate + xanthosine ⇌ alpha-D-Ribose 1-phosphate + Xanthine  (cytosol)
   Genes: UNSWCD_RS03545

45. Ribonucleoside-Diphosphate Reductase (ADP), EC 1.17.4.1
   ADP + Reduced thioredoxin → dADP + Water + Oxidized thioredoxin  (cytosol)
   Genes: UNSWCD_RS04245 or UNSWCD_RS04420

46. Ribonucleoside-Diphosphate Reductase (GDP), EC 1.17.4.1
   GDP + Reduced thioredoxin → dGDP + Water + Oxidized thioredoxin  (cytosol)
   Genes: UNSWCD_RS04245 or UNSWCD_RS04420

47. Ribonucleoside-Diphosphate Reductase (UDP), EC 1.17.4.1
   Reduced thioredoxin + UDP → dUDP + Water + Oxidized thioredoxin  (cytosol)
   Genes: UNSWCD_RS04245 or UNSWCD_RS04420

48. ribonucleoside-triphosphate reductase (ATP), EC 1.17.4.2
   ATP + Reduced thioredoxin → dATP + Water + Oxidized thioredoxin  (cytosol)
   Genes: UNSWCD_RS04405

49. ribonucleoside-triphosphate reductase (GTP), EC 1.17.4.2
   GTP + Reduced thioredoxin → dGTP + Water + Oxidized thioredoxin  (cytosol)
   Genes: UNSWCD_RS04405

50. Sulfate Adenylyltransferase, EC 2.7.7.4
   ATP + proton + sulfate → 5-adenylyl sulfate(2-) + Diphosphate  (cytosol)
   Genes: 929793.3.1006_4.peg or 929793.3.1007_11.peg

51. UMP Kinase, EC 2.7.4.14, 2.7.4.22, 2.7.4.4
   ATP + UMP ⇌ ADP + UDP  (cytosol)
   Genes: (UNSWCD_RS01620 or WP_004317610.1) or (WP_002941285.1 or UNSWCD_RS05815)

52. Guanosine Aminohydrolase, EC 3.5.4.15
   Guanosine + Water + proton ⇌ Ammonium + xanthosine  (cytosol)
   Genes: UNSWCD_RS03105

Genes: 929793.3.339_17.peg, UNSWCD_RS01620, WP_004317610.1, WP_004317445.1, UNSWCD_RS01180, 929793.3.1231.peg, WP_002940618.1, UNSWCD_RS04645, UNSWCD_RS04285, WP_002940464.1, UNSWCD_RS04040, UNSWCD_RS02990, dcd, WP_002941285.1, UNSWCD_RS05815, UNSWCD_RS04845, WP_002940908.1, UNSWCD_RS03545, 929793.3.416_17.peg, 929793.3.669_19.peg, UNSWCD_RS08220, WP_002942517.1, 929793.3.1674_16.peg, UNSWCD_RS00460, UNSWCD_RS04245, UNSWCD_RS04420, UNSWCD_RS04405, 929793.3.1006_4.peg, 929793.3.1007_11.peg, WP_050880894.1, UNSWCD_RS03105

Subsystem: Nucleotide interconversion